A KEGG organism pathway
Organism: Novilysobacter luteus (Prokaryotes > Bacteria > other Gammaproteobacteria > Novilysobacter)
Genes are placed on KEGG's reference pathway by orthology. The organism may not use every step.

## Genes
tolC (LYB30171_00538): Outer membrane protein TolC [K12340]
xpsD (LYB30171_02261): Secretin XpsD [K02453]
epsF_2 (LYB30171_02270): Type II secretion system protein F [K02455]
xcpT (LYB30171_02269): Type II secretion system protein G [K02456]
LYB30171_02268: hypothetical protein [K02457]
LYB30171_02267: hypothetical protein [K02458]
LYB30171_02266: hypothetical protein [K02459]
LYB30171_02265: hypothetical protein [K02460]
LYB30171_02264: hypothetical protein [K02461]
LYB30171_02263: hypothetical protein [K02462]
xpsE (LYB30171_02271): Type II secretion system protein E [K02454; EC 7.4.2.8]
secD (LYB30171_00938): Protein translocase subunit SecD [K03072]
secF (LYB30171_00939): Protein translocase subunit SecF [K03074]
secE (LYB30171_02081): Protein translocase subunit SecE [K03073]
LYB30171_01567: hypothetical protein [K03075]
secY (LYB30171_02048): Protein translocase subunit SecY [K03076]
yajC (LYB30171_00937): Sec translocon accessory complex subunit YajC [K03210]
yidC (LYB30171_00031): Membrane protein insertase YidC [K03217]
secA (LYB30171_02224): Protein translocase subunit SecA [K03070; EC 7.4.2.8]
ftsY (LYB30171_00925): Signal recognition particle receptor FtsY [K03110]
secB (LYB30171_00140): Protein-export protein SecB [K03071]
ffh (LYB30171_01677): Signal recognition particle protein [K03106; EC 3.6.5.4]
tatA (LYB30171_00118): Sec-independent protein translocase protein TatA [K03116]
tatB (LYB30171_00117): Sec-independent protein translocase protein TatB [K03117]
tatC (LYB30171_00116): Sec-independent protein translocase protein TatC [K03118]
LYB30171_01028: hypothetical protein [K11904]
LYB30171_00197: hypothetical protein [K11891]

The pathway described above: Bacterial secretion system - Novilysobacter luteus
KEGG pathway llz03070
Class: Environmental Information Processing > Membrane transport

Gram-negative bacteria secrete a wide range of proteins whose functions include biogenesis of organelles, such as pilli and flagella, nutrient acquisition, virulence, and efflux of drugs and other toxins. Six distinct secretion systems have been shown to mediate protein export through the inner and outer membranes of Gram-negative bacteria. These pathways are highly conserved throughout the Gram-negative bacterial species. In Gram-positive bacteria, secreted proteins are commonly translocated across the single membrane by the Sec pathway or the two-arginine (Tat) pathway.
